A KEGG organism pathway
Organism: Roseovarius indicus (Prokaryotes > Bacteria > Alphaproteobacteria > Roseovarius)
The steps and any description are KEGG's general ones. This genome's genes are matched to them by orthology.

## Genes
- recJ (RIdsm_02035): Single-stranded-DNA-specific exonuclease RecJ [K07462; EC 3.1.-.-]
- ssb (RIdsm_02646): Helix-destabilizing protein [K03111]
- recF (RIdsm_00003): DNA replication and repair protein RecF [K03629]
- RIdsm_00540: DNA repair protein RecO [K03584]
- recR (RIdsm_04928): Recombination protein RecR [K06187]
- recA (RIdsm_02638): Recombinase A [K03553]
- polA (RIdsm_05087): DNA polymerase I [K02335; EC 2.7.7.7]
- ruvA (RIdsm_00246): Holliday junction ATP-dependent DNA helicase RuvA [K03550]
- ruvB (RIdsm_00247): Holliday junction ATP-dependent DNA helicase RuvB [K03551; EC 5.6.2.4]
- ruvC (RIdsm_00245): Crossover junction endodeoxyribonuclease RuvC [K01159; EC 3.1.21.10]
- recG (RIdsm_02670): ATP-dependent DNA helicase RecG [K03655; EC 5.6.2.4]
- RIdsm_02520: DNA polymerase III subunit beta [K02338; EC 2.7.7.7]
- dnaN (RIdsm_00002): DNA polymerase III subunit beta [K02338; EC 2.7.7.7]
- dnaX_1 (RIdsm_00141): DNA polymerase III subunit tau [K02343; EC 2.7.7.7]
- RIdsm_00271: DNA polymerase III subunit delta [K02340; EC 2.7.7.7]
- dnaX_2 (RIdsm_01656): DNA polymerase III subunit tau [K02341; EC 2.7.7.7]
- dnaQ (RIdsm_05242): DNA polymerase III subunit epsilon [K02342; EC 2.7.7.7]
- RIdsm_03129: DNA polymerase III subunit chi [K02339; EC 2.7.7.7]
- priA (RIdsm_00239): Primosomal protein N' [K04066; EC 5.6.2.4]

Name of this pathway: Homologous recombination - Roseovarius indicus
KEGG pathway rid03440
Class: Genetic Information Processing > Replication and repair

Homologous recombination (HR) is essential for the accurate repair of DNA double-strand breaks (DSBs), potentially lethal lesions. HR takes place in the late S-G2 phase of the cell cycle and involves the generation of a single-stranded region of DNA, followed by strand invasion, formation of a Holliday junction, DNA synthesis using the intact strand as a template, branch migration and resolution. It is investigated that RecA/Rad51 family proteins play a central role. The breast cancer susceptibility protein Brca2 and the RecQ helicase BLM (Bloom syndrome mutated) are tumor suppressors that maintain genome integrity, at least in part, through HR.
